Caprolactam degradation - Arthrobacter alpinus A3
KEGG pathway arw00930
Organism: Arthrobacter alpinus A3 (Prokaryotes > Bacteria > Actinomycetota > Arthrobacter)
Projected from a reference pathway through KEGG orthologs, so not all of it need apply to this organism.
Class: Metabolism > Xenobiotics biodegradation and metabolism

Reactions:
* Adipate semialdehyde => Adipate. Adipate semialdehyde + NADP+ + H2O <=> Adipate + NADPH + H+ (R05099, EC 1.2.1.4). Catalysed by NADP-dependent aldehyde dehydrogenase: MB46_17645.
* 5-Carboxy-2-pentenoyl-CoA => (3S)-3-Hydroxyadipyl-CoA. 5-Carboxy-2-pentenoyl-CoA + H2O <=> (3S)-3-Hydroxyadipyl-CoA (R06942, EC 4.2.1.17). Catalysed by 3-hydroxyacyl-CoA dehydrogenase / enoyl-CoA hydratase / 3-hydroxybutyryl-CoA epimerase: MB46_11900.
* (3S)-3-Hydroxyadipyl-CoA => 3-Oxoadipyl-CoA. (3S)-3-Hydroxyadipyl-CoA + NAD+ <=> 3-Oxoadipyl-CoA + NADH + H+ (R06941, EC 1.1.1.35). Catalysed by 3-hydroxyacyl-CoA dehydrogenase / enoyl-CoA hydratase / 3-hydroxybutyryl-CoA epimerase: MB46_11900.
